L-phenylalanine biosynthesis in Bradyrhizobium uaiense

Class: Amino-acid biosynthesis. Proteins placed by automatic annotation (unreviewed entries).

Sub-pathway: phenylpyruvate from prephenate
Step 1 of 1: prephenate dehydratase (EC 4.2.1.51). Genes: FNJ47_13450 (A0A6P1BGR0)
  prephenate + H(+) = 3-phenylpyruvate + CO2 + H2O [RHEA:21648]
